DNA damage response > homologous recombination repair (HR) > single-strand annealing (SSA) pathway > protein factor (RAD51B)
Daucus carota, MapMan bin assignment (PLAZA 5.0)

Identifier: 14.3.8.1
Parent bin: DNA damage response > homologous recombination repair (HR) > single-strand annealing (SSA) pathway

Genes assigned to this bin (1):
- DCAR_005289
